MapMan bin: Protein modification > phosphorylation > CMGC protein kinase superfamily > CK-II protein kinase heterodimer
Species: Carica papaya
Database: MapMan bin assignment (PLAZA 5.0)
Identifier: 18.4.3.9
Parent bin: Protein modification > phosphorylation > CMGC protein kinase superfamily
Child terms with annotated genes: Protein modification > phosphorylation > CMGC protein kinase superfamily > CK-II protein kinase heterodimer > catalytic subunit alpha (3); Protein modification > phosphorylation > CMGC protein kinase superfamily > CK-II protein kinase heterodimer > regulatory subunit beta (2)

Protein modification > phosphorylation > CMGC protein kinase superfamily > CK-II protein kinase heterodimer > catalytic subunit alpha (3):
- Cpa.g.sc6.35
- Cpa.g.sc6.47
- Cpa.g.sc21.110

Protein modification > phosphorylation > CMGC protein kinase superfamily > CK-II protein kinase heterodimer > regulatory subunit beta (2):
Cpa.g.sc98.67, Cpa.g.sc98.66
